DUMP biosynthesis in Aquitalea magnusonii

Class: Pyrimidine metabolism. Proteins placed by automatic annotation (unreviewed entries).

Sub-pathway: dUMP from dCTP (dUTP route)
Step 1 of 2: dCTP deaminase (EC 3.5.4.13). Genes: dcd (DFR38_11273, A0A318JVH7), dcd (DLM_0493, A0A3G9GEW8)
  dCTP + H2O + H(+) = dUTP + NH4(+) [RHEA:22680]
Step 2 of 2: dUTP diphosphatase (EC 3.6.1.23). Genes: dut (DFR38_1268, A0A318IYY0), dut (DLM_2515, A0A3G9GJ22)
  dUTP + H2O = dUMP + diphosphate + H(+) [RHEA:10248]
